Organism: Yokenella regensburgei W13, genome GCF_012109195.1 (Gammaproteobacteria); 14 of 25 orthologous groups of one pathway present.

- TssA, Type VI secretion system cap component TssA/VasJ/EvfE, contains ImpA_N domain (COG3515): HEC60_RS11145 (WP_245248541.1, 446 aa), HEC60_RS11170 (WP_167809312.1, 532 aa)
- TssB, Type VI secretion system sheath component TssB/VipA/Hcp2 (COG3516): HEC60_RS11255 (WP_167809326.1, 163 aa)
- TssC, Type VI secretion system sheath component TssC/VipB (COG3517): HEC60_RS11250 (WP_167810181.1, 516 aa)
- TssD, Type VI secretion system tube protein TssD/Hcp (COG3157): HEC60_RS01495 (WP_120816573.1, 159 aa), HEC60_RS11230 (WP_167809322.1, 163 aa), HEC60_RS20560 (WP_167809841.1, 161 aa), HEC60_RS23500 (WP_167810007.1, 161 aa)
- TssE, Type VI secretion system baseplate component TssE (COG3518): HEC60_RS11150 (WP_167809308.1, 151 aa)
- TssF, Type VI secretion system baseplate component TssF/VasA (COG3519): HEC60_RS11165 (WP_167809311.1, 587 aa)
- TssG, Type VI secretion system baseplate component TssG (COG3520): HEC60_RS11160 (WP_167809310.1, 364 aa)
- TssI, Type VI secretion system spike component VgrG/TssI (COG3501): HEC60_RS11210 (WP_167809318.1, 843 aa)
- TssJ, Type VI secretion system outer membrane lipoprotein TssJ/VasD/EvfM/SciN (COG3521): HEC60_RS11155 (WP_167809309.1, 178 aa)
- TssK, Type VI secretion system baseplate component TssK/ImpJ/VasE (COG3522): HEC60_RS11245 (WP_167809325.1, 445 aa)
- TssL, Type VI secretion system membrane component TssL/VasF/DotU (COG3455): HEC60_RS11240 (WP_167809324.1, 217 aa)
- TssM, Type VI secretion system membrane component TssM/ImcF/VasK (COG3523): HEC60_RS11175 (WP_245248573.1, 1063 aa)
- PAAR, Type VI secretion system tip component, contains N-terminal Pro-Ala-Ala-Arg (PAAR) domain (COG4104): HEC60_RS11185 (WP_167809314.1, 85 aa)
- VasL, Type VI secretion system-associated protein VasL/EvfB (COG6041): HEC60_RS11145 (WP_245248541.1, 446 aa)
Not found in this genome: TssN (COG6047), TssO (COG6048), Fha1 (COG3456), TagF (COG3913), TagJ (COG4455), TagO (COG6040), Tai4 (COG6045), Tsi6 (COG6042), Tsi6 (COG6043), TsiV (COG6046), Tae4 (COG6044)

Pathway or system: Type VI secretion system.
